EMBL GEMs bacterium 336 3: Cysteine Metabolism
Organism: bacterium 336 3
12 reactions and 16 genes.
The model file names no subsystems; reactions are grouped by the subsystem or pathway that their identifiers have in BiGG, VMH, KEGG or MetaCyc, so a group may be only a fragment of its pathway.

- Cys-Gly + H2O => L-Cysteine + Glycine in the cytosol. Alanyl aminopeptidase (cys-gly) (EC 3.4.13.18), encoded by WP_054036940.1 or WP_054038023.1 or WP_054043507.1 or WP_082353627.1.
- O-Acetyl-L-serine + Reduced thioredoxin + Thiosulfate <=> Acetate + L-Cysteine + H+ + Sulfite + Oxidized thioredoxin in the cytosol. Cysteine synthase  Thiosulfate (EC 2.5.1.47, 2.5.1.49, 4.2.99.8), encoded by WP_054042235.1.
- L-Cysteine + H2O => Hydrogen sulfide + Ammonium + Pyruvate in the cytosol. Cysteine Desulfhydrase (EC 4.4.1.8), encoded by WP_054043142.1.
- O-Acetyl-L-serine + Hydrogen sulfide => Acetate + L-Cysteine + H+ in the cytosol. Cysteine synthase (EC 2.5.1.65), encoded by WP_054042235.1.
- L-Cysteine => L-Alanine + Sulfur in the cytosol. Cysteine desulfurase, encoded by WP_054043507.1.
- O-Acetyl-L-serine + Hydrogen sulfide => Acetate + L-Cysteine in the cytosol. Cysteine synthase (EC 2.5.1.47, 2.5.1.65), encoded by WP_054042235.1.
- ATP + GTP + H2O + Sulfate => Adenosine 5'-phosphosulfate + GDP + Phosphate + Diphosphate in the cytosol. Sulfate adenyltransferase (EC 2.7.7.4), encoded by WP_054041943.1 or (WP_054037985.1 and WP_054037987.1).
- Adenosine 5'-phosphosulfate + ATP => ADP + H+ + 3'-Phosphoadenylyl sulfate in the cytosol. Adenylyl-sulfate kinase (EC 2.7.1.25), encoded by WP_054037234.1 or WP_054041792.1 or (WP_054037985.1 and WP_054037987.1).
- 3'-Phosphoadenylyl sulfate + Reduced thioredoxin => 2 H+ + Adenosine 3',5'-bisphosphate + Sulfite + Oxidized thioredoxin in the cytosol. Phosphoadenylyl-sulfate reductase (thioredoxin) (EC 1.8.4.8), encoded by WP_054039524.1.
- H2O + Adenosine 3',5'-bisphosphate => AMP + Phosphate in the cytosol. 3',5'-bisphosphate nucleotidase (EC 3.1.3.7), encoded by WP_054042599.1 or WP_082353846.1.
- Acetyl-CoA + L-Serine <=> O-Acetyl-L-serine + CoA in the cytosol. Serine O-acetyltransferase (EC 2.3.1.30), encoded by WP_054037419.1 or WP_054042237.1.
- O-Acetyl-L-serine + Thiosulfate => Acetate + S-Sulfo-L-cysteine in the cytosol. O-acetyl-L-serine sulfhydrylase (EC 2.5.1.47), encoded by WP_054042235.1.